EMBL GEMs Mycobacterium senuense DSM 44999: Exchange and demand reactions
Organism: Mycobacterium senuense DSM 44999
117 reactions.

Boundary reactions, extracellular space, both ways: D-Glucose; H2O; H+; 2-Phosphoglycolate; L-Leucine; 3 Hydroxyphenylacetic acid; 4-Hydroxybenzoate; Chloride; L Arabinitol; Acetoacetate; Acetaldehyde; Acetate; Choline; N-Acetylneuraminate; Phosphate; Acetyl-cystine-bimane; Ammonium; Acetamide; L-Asparagine; L-Glutamine; L-Threonine; L-Arginine; Maltose; Maltotriose; Fe3+; L-Lysine; Potassium; L-Proline; Methanol; Bimane; Butanesulfonate; Butyrate (n-C4:0); Benzoate; Calcium; 1,5-Diaminopentane; Choline sulfate; L-Citrulline; Magnesium; Mn2+; Co2+; Zinc; Succinate; Formate; Oxalate; CO2; L-Carnitine; Cytosine; Crotonobetaine; Cu2+; Cyanate; O2; Cytidine; Decanoate (n-C10:0); D-Serine; DTMP; Hexadecanoate (n-C16:0); Octadecanoate (n-C18:0); Ethanesulfonate; Ethanol; H2; Fe2+; Enterochelin; Folate; D-Galactose; D-Glucarate; D-Glucuronate; D-Glyceraldehyde; Glycine betaine; Glycogen; Glycerol; GMP; Guanine; Hydrogen sulfide; 3-hydroxycinnamic acid; Protoheme; Hexanesulfonate; 4-Hydroxyphenylacetate; 3-(3-hydroxy-phenyl)propionate; Taurine; Isobutyrate; Indole 3 acetaldehyde; L-Isoleucine; Isethionic acid; Lactose; L-Lactate; Maltoheptaose; Undecaprenyl-diphospho-N-acetylmuramoyl-(N-acetylglucosamine)-L-ala-D-glu-meso-2,6-diaminopimeloyl-D-ala-D-ala; Methanesulfonate; Nitrous oxide; Nitrite; Nitrate; Nitric oxide; Undecaprenyl diphosphate galactose-rhamnose-mannose-abequose-acetyl; Octanoate (n-C8:0); Phthiocerol dimycocerosate A (Mtb); Propionate (n-C3:0); Phenol phthiocerol dimycocerosate (Mtb); Pyridoxine; Pyruvate; Sulfate; L-Valine; Urea; D-Ribose; Salmochelin-S4-Fe-III; Salmochelin-S4; Shikimate; Sulfur; Sulfoacetate; L-tartrate; Toluene; Trehalose; Thiosulfate; D-Xylose.

Boundary reactions, cytosol, leaves the system: 4-Hydroxy-benzyl alcohol; 5'-deoxyribose; Lipoate (protein bound); Siroheme.